EMBL GEMs Cytophaga hutchinsonii ATCC 33406: Anaplerotic Reactions
Organism: Cytophaga hutchinsonii ATCC 33406
4 reactions and 7 genes.
The model file names no subsystems; reactions are grouped by the subsystem or pathway that their identifiers have in BiGG, VMH, KEGG or MetaCyc, so a group may be only a fragment of its pathway.

reaction | equation | compartment | EC | gene rule | PMID
Malic enzyme (NADP) | L-Malate + Nicotinamide adenine dinucleotide phosphate -> CO2 + Nicotinamide adenine dinucleotide phosphate - reduced + Pyruvate | cytosol | 1.1.1.40 | WP_011583437.1 | -
Inorganic diphosphatase | H2O + Diphosphate -> H+ + 2 Phosphate | cytosol | 3.6.1.1 | WP_011583723.1 or WP_011584326.1 or WP_011584818.1 or WP_011586823.1 or WP_041932228.1 | -
Inorganic triphosphatase | H2O + Inorganic triphosphate -> H+ + Phosphate + Diphosphate | cytosol | 3.6.1.25 | WP_011583723.1 or WP_011584326.1 or WP_011584818.1 | -
Phosphoenolpyruvate carboxylase | CO2 + H2O + Phosphoenolpyruvate -> H+ + Oxaloacetate + Phosphate | cytosol | 4.1.1.31 | WP_011586213.1 | -

Genes: WP_011583437.1, WP_011583723.1, WP_011584326.1, WP_011584818.1, WP_011586823.1, WP_041932228.1, WP_011586213.1